miR-874-3p (seed UGCCCUG)
Rattus norvegicus, TargetScanHuman 8.0

Members: rno-miR-874-3p CUGCCCUGGCCCGAGGGACCGA

Method: default predictions from seed matches in 3' UTRs; a lower score predicts stronger repression; sites lie in this species' sequence aligned to the human 3' UTR, and genes are matched by the human symbol

Cumulative weighted context++ score -0.4 or lower (23):
Timm22 Msrb3 Ppp2r5b Mical2 Htr2c Nr2c2 Ssh3 Slc30a8 Strn Cdk8 Bcl2l13 Ppp1ca Ptpn12 Fmr1 Gdpd5 Tnni1 C19orf54 Rgs4 Arhgef17 AC104841.2 Cfap263 Adam19 Gdf11

Score from -0.4 to -0.2 (68):
Pip4p1 C12orf68 Zbtb6 Nkx2-5 Pcdha10 Pcdha1 Pcdha3 Grip1 Cyb561d1 Slc11a1 Marchf9 Upf3b Sorcs1 Dctn2 Pcdha5 Usp8 Atp2c1 Esrra Med11 Lep Fbxo33 Mcam Tub Heg1 Pcdha8
Slc25a11 Tp53inp2 C7orf43 Tnik Tomm20 Homer2 Pcdha4 Wt1 Kdm4a Liph Cbx7 Pcdha6 Pcdha13 Cplx2 Pcdha2 Nudt13 Slc37a2 Slc12a5 Bcl7a Pcdha11 Afap1l2 Mblac2 Rbfox3 Cpeb4 Rnf4
Bean1 Ptchd1 Gldc Lmo4 Pcdha12 Pcdha9 Bckdk Znrf1 C10orf113 Six5 Pcdha7 Pcdhac1 Plekhb2 Mmp19 Cntnap2 Zfp618 Smug1 Hapln1

Score weaker than -0.2, or not scored (133):
- Atxn7l3 (ataxin 7-like 3)
- Cnksr2 (connector enhancer of kinase suppressor of Ras 2)
- Cd248 (CD248 molecule)
- Ap5z1 (adaptor related protein complex 5 subunit zeta 1)
- Dhdds (dehydrodolichyl diphosphate synthase subunit)
- Rnf43 (ring finger protein 43)
- Cntn2 (contactin 2)
- Ppp6r2 (protein phosphatase 6, regulatory subunit 2)
- Tfap2b (transcription factor AP-2 beta)
- Nufip2 (nuclear FMR1 interacting protein 2)
- Pak3 (p21 (RAC1) activated kinase 3)
- Dyrk2 (dual specificity tyrosine phosphorylation regulated kinase 2)
- Myo9a (myosin IXA)
- Zbtb7a (zinc finger and BTB domain containing 7A)
- Phf21a (PHD finger protein 21A)
- Pard3b (par-3 family cell polarity regulator beta)
- Idh3g (isocitrate dehydrogenase (NAD(+)) 3 non-catalytic subunit gamma)
- Exoc7 (exocyst complex component 7)
- Supt7l (SPT7 like, STAGA complex subunit gamma)
- Etv5 (ETS variant transcription factor 5)
- Dock3 (dedicator of cyto-kinesis 3)
- Clstn2 (calsyntenin 2)
- Zcchc14 (zinc finger CCHC-type containing 14)
- Zfp384 (zinc finger protein 384)
- Camk1d (calcium/calmodulin-dependent protein kinase ID)
- Hoxa7 (homeobox A7)
- Hnrnpa3 (heterogeneous nuclear ribonucleoprotein A3)
- Klk15 (kallikrein-related peptidase 15)
- Dcun1d3 (defective in cullin neddylation 1 domain containing 3)
- Pacsin1 (protein kinase C and casein kinase substrate in neurons 1)
- Srrm4 (serine/arginine repetitive matrix 4)
- Lsm12 (LSM12 homolog)
- Vps18 (VPS18 core subunit of CORVET and HOPS complexes)
- Yy1 (YY1 transcription factor)
- Atg16l1 (autophagy related 16-like 1)
- Rasl10b (RAS-like, family 10, member B)
- Hsd17b8 (hydroxysteroid (17-beta) dehydrogenase 8)
- Slc12a6 (solute carrier family 12, member 6)
- Map4k2 (mitogen activated protein kinase kinase kinase kinase 2)
- AC010327.2
- FLJ27365
- Dscaml1 (DS cell adhesion molecule-like 1)
- Nek8 (NIMA-related kinase 8)
- Setd7 (SET domain containing 7, histone lysine methyltransferase)
- Ppp5c (protein phosphatase 5, catalytic subunit)
- Ficd (FIC domain protein adenylyltransferase)
- Zdhhc3 (zDHHC palmitoyltransferase 3)
- Esr1 (estrogen receptor 1)
- Megf8 (multiple EGF-like-domains 8)
- Tal1 (TAL bHLH transcription factor 1, erythroid differentiation factor)
- Sephs1 (selenophosphate synthetase 1)
- Dynll1 (dynein light chain LC8-type 1)
- Ptgfrn (prostaglandin F2 receptor inhibitor)
- Lmx1a (LIM homeobox transcription factor 1 alpha)
- Bcas3 (BCAS3, microtubule associated cell migration factor)
- Tacc1 (transforming, acidic coiled-coil containing protein 1)
- Kcmf1 (potassium channel modulatory factor 1)
- Ldb1 (LIM domain binding 1)
- CXorf23
- Mrm3 (mitochondrial rRNA methyltransferase 3)
- Rnf44 (ring finger protein 44)
- Kmt2d (lysine methyltransferase 2D)
- Epc1 (enhancer of polycomb 1)
- SLC22A9
- Ldb3 (LIM domain binding 3)
- Arl4c (ARF like GTPase 4C)
- Pbx1 (PBX homeobox 1)
- Nrcam (neuronal cell adhesion molecule)
- Snx27 (sorting nexin 27)
- Hip1 (huntingtin interacting protein 1)
- Uqcc1 (ubiquinol-cytochrome c reductase complex assembly factor 1)
- Arid5b (AT-rich interaction domain 5B)
- Kcnh3 (potassium voltage-gated channel subfamily H member 3)
- Thap2 (THAP domain containing 2)
- Sack1g (scaffolding CK1 anchoring protein G)
- Rlim (ring finger protein, LIM domain interacting)
- Usp31 (ubiquitin specific peptidase 31)
- Usp46 (ubiquitin specific peptidase 46)
- Rgp1 (RGP1 partner of RAB6A GEF complex)
- Rnf24 (ring finger protein 24)
- Stoml1 (stomatin like 1)
- Csnk2a1 (casein kinase 2 alpha 1)
- Pcdh1 (protocadherin 1)
- Extl3 (exostosin-like glycosyltransferase 3)
- Sgsm2 (small G protein signaling modulator 2)
- Edem1 (ER degradation enhancing alpha-mannosidase like protein 1)
- Hmgcs1 (3-hydroxy-3-methylglutaryl-CoA synthase 1)
- Necab3 (N-terminal EF-hand calcium binding protein 3)
- DGCR6L
- Parp14 (poly (ADP-ribose) polymerase family, member 14)
- Pcdhac2 (protocadherin alpha subfamily C, 2)
- Psd (pleckstrin and Sec7 domain containing)
- Hdac1 (histone deacetylase 1)
- Ap1s1 (adaptor related protein complex 1 subunit sigma 1)
- Khnyn (KH and NYN domain containing)
- Nup58 (nucleoporin 58)
- Cyfip2 (cytoplasmic FMR1 interacting protein 2)
- Rad54l2 (RAD54 like 2)
- Fam53c (family with sequence similarity 53, member C)
- Gpc6 (glypican 6)
- Hif1an (hypoxia inducible factor 1 subunit alpha inhibitor)
- Il2rb (interleukin 2 receptor subunit beta)
- Atg9b (autophagy related 9B)
- Tmem151a (transmembrane protein 151A)
- Smc1a (structural maintenance of chromosomes 1A)
- Otud7b (OTU deubiquitinase 7B)
- Fzd5 (frizzled class receptor 5)
- Lrp3 (LDL receptor related protein 3)
- Pank1 (pantothenate kinase 1)
- Ppp4r3a (protein phosphatase 4, regulatory subunit 3A)
- Rnf121 (ring finger protein 121)
- Kpna4 (karyopherin subunit alpha 4)
- Med12l (mediator complex subunit 12L)
- Runx1t1 (RUNX1 partner transcriptional co-repressor 1)
- Gramd1b (GRAM domain containing 1B)
- Foxp4 (forkhead box P4)
- Sumo2 (small ubiquitin-like modifier 2)
- Cacnb2 (calcium voltage-gated channel auxiliary subunit beta 2)
- Pigg (phosphatidylinositol glycan anchor biosynthesis, class G)
- Ggcx (gamma-glutamyl carboxylase)
- Pax6 (paired box 6)
- Ist1 (IST1 factor associated with ESCRT-III)
- Dctn1 (dynactin subunit 1)
- Gng2 (G protein subunit gamma 2)
- Vav3 (vav guanine nucleotide exchange factor 3)
- Smg1 (SMG1, nonsense mediated mRNA decay associated PI3K related kinase)
- Dusp3 (dual specificity phosphatase 3)
- Fkbp5 (FKBP prolyl isomerase 5)
- Atxn1 (ataxin 1)
- Psd3 (pleckstrin and Sec7 domain containing 3)
- Greb1 (growth regulating estrogen receptor binding 1)
- Sox12 (SRY-box transcription factor 12)
- Luzp1 (leucine zipper protein 1)
